Organism: Panicum hallii
Source: PhalliiCyc enzyme list, placed on PMN pathways by enzyme name (computationally predicted pathway/genome database)

Reaction steps:
1. uroporphyrinogen-III + 4 H+ => coproporphyrinogen III + 4 CO2 (EC 4.1.1.37)
   enzyme: uroporphyrinogen decarboxylase, encoded by Pahal.5G239300, Pahal.9G474500
2. coproporphyrinogen III + dioxygen + 2 H+ => protoporphyrinogen IX + 2 CO2 + 2 H2O (EC 1.3.3.3)
   enzyme: coproporphyrinogen III oxidase, encoded by Pahal.6G069500, Pahal.7G287300
3. protoporphyrinogen IX + 3 dioxygen => protoporphyrin IX + 3 hydrogen peroxide (EC 1.3.3.4)
   enzyme: protoporphyrinogen oxidase, encoded by Pahal.7G200100, Pahal.5G404900
4. protoporphyrin IX + Fe2+ => protoheme + 2 H+ (EC 4.98.1.1; location: periplasm (sensu Gram-negative Bacteria), cytosol)
   enzyme: ferrochelatase, encoded by Pahal.1G269300, Pahal.2G211500

Genes (8): Pahal.5G239300, Pahal.9G474500, Pahal.6G069500, Pahal.7G287300, Pahal.7G200100, Pahal.5G404900, Pahal.1G269300, Pahal.2G211500

The pathway described above is: heme b biosynthesis I (aerobic)

Identifier: HEME-BIOSYNTHESIS-II
Pathway class: Heme b Biosynthesis
Part of: superpathay of heme b biosynthesis from glutamate
Linked pathways: heme b -> protoheme + (2E,6E)-farnesyl diphosphate + H2O => ferroheme o + diphosphate; uroporphyrinogen-III -> tetrapyrrole biosynthesis I (from glutamate)
Evidence in the reference record: experimental

Summary (from the reference record of this pathway):
General background: Heme (protoheme, heme b) is an iron-containing prosthetic group found in many essential proteins including cytochromes and heme-containing globins. It is a porphyrin member of the cyclic tetrapyrroles. It is biosynthesized as protoheme, but different derivatives of protoheme can be formed that differ in modifications to the porphyrin ring, including how it is bound to the protein, such as for instance in heme o or heme d. The protoheme biosynthetic pathway shown here for plants is generally found in archae and some bacteria (including ECOLI) [PMID 13680202] [PMID 12177321] [PMID 16093570]. In all these organisms the tetrapyrrole biosynthesis pathway starts with glutamate (see tetrapyrrole biosynthesis I (from glutamate)). Plants biosynthesize heme and compounds derived from heme via glutamate for various biological functions such as photosynthetic and respiratory cytochromes (energy transduction), oxidases (catalase, peroxidase) employed for scavenging reactive oxygen species (ROS), hemoglobin including leghemoglobin (oxygen homeostasis) and cytochrome P450 for the production of specialized (secondary) metabolites [PMID 17416636]. There is a similar pathway for the biosynthesis of heme in E.coli and several other species of bacteria. However, it includes an enzyme, anaerobic coproporphyrinogen III oxidase (EC 1.3.99.22), that can catalyze the transition from coproporphyrinogen III to protoporphyrinogen IX without the need for molecular oxygen. This enzyme is found in many bacteria, but does not appear to be present in archaea or eukarya (the only reference for the enzyme in a eukaryote is in the organism Tetrahymena thermophila, but this finding is based on sequence analysis alone, and has not been verified biochemically) [PMID 12114526]. About the pathway: There are several branchpoints along the way from glutamate to heme that give rise to various other essential, structural related compounds of heme. One branch point at uroporphyrinogen-III leads to biosynthesis of siroheme (see siroheme biosynthesis), a heme-like prosthetic group that is found in only two but indispensable plant enzymes, sulfite and nitrite reductases [PMID 9006913]. A second branch point at protoporphyrin IX leads to biosynthesis of chlorophyll in plants (see 3,8-divinyl-chlorophyllide a biosynthesis I (aerobic, light-dependent)) and bacteriochlorophyll in photosynthetic bacteria. Two enzymes at that branchpoint, i.e. ferrochelatase [PMID 17416636] and Mg-chelatase decide whether protoporphyrin IX is channeled towards Mg-containing chlorophyllides or Fe-containing hemes. The two ferrochelatases (FC1 and FC2) found in Arabidopsis thaliana have been identified and characterized. The difference in expression pattern and localization between the two ferrochelatases has been interpreted as a division of the corresponding function. FC1 has been shown to be co-expressed with the entry enzyme of the tetrapyrrole biosynthesis I (from glutamate), i.e. glutamyl-tRNA reductase (HEMA2) and is involved under normal conditions in heme biosynthesis in non-photosynthetic tissues. However, under oxidative stress, FC1 together with HEMA2 is induced in photosynthetic tissues and contributes to heme supply for defensive hemoproteins such as cytochrome P450's. The other cooperative pair, i.e. FC2 and HEMA1 is involved under normal conditions in heme biosynthesis in photosynthetic tissues [PMID 17416636]. Two more enzymes involved in the heme biosynthesis have been characterized in Arabidopsis thaliana so far. Coproporphyrinogen III oxidase, which forms protoporphyrinogen IX by oxidative decarboxylation and protoporphyrinogen oxidase generating protoporphyrin IX the aforementioned branchpoint compound of the pathway [PMID 8982084].
